Amino acid metabolism > biosynthesis > aspartate family > asparagine
Solanum lycopersicum, MapMan bin assignment (PLAZA 5.0)

Identifier: 4.1.2.1
Parent bin: Amino acid metabolism > biosynthesis > aspartate family
Child terms with annotated genes: Amino acid metabolism > biosynthesis > aspartate family > asparagine > glutamine-dependent asparagine synthetase (2); Amino acid metabolism > biosynthesis > aspartate family > asparagine > L-asparaginase (3); Amino acid metabolism > biosynthesis > aspartate family > asparagine > asparagine aminotransaminase (1); Amino acid metabolism > biosynthesis > aspartate family > asparagine > omega-amidase (3)

Amino acid metabolism > biosynthesis > aspartate family > asparagine > glutamine-dependent asparagine synthetase (2):
AS1, LOC101259236

Amino acid metabolism > biosynthesis > aspartate family > asparagine > L-asparaginase (3):
LOC101245157, LOC101261903, Solyc06g069400.4

Amino acid metabolism > biosynthesis > aspartate family > asparagine > asparagine aminotransaminase (1):
LOC101055519

Amino acid metabolism > biosynthesis > aspartate family > asparagine > omega-amidase (3):
LOC101246455, LOC101257275, LOC101257877
